One subsystem of Gut microbiome atlas model msp_0355, a genome-scale metabolic model of unclassified Bacteroides (metagenomic species pangenome msp_0355): 10 reactions.
The model file names no subsystems; reactions are grouped by the subsystem or pathway that their identifiers have in BiGG, VMH, KEGG or MetaCyc, so a group may be only a fragment of its pathway.

- H+ + Oxalosuccinate → CO2 + 2-Oxoglutarate in the cytosol. Oxalosuccinate:NADP+ oxidoreductase (decarboxylating) (EC 1.1.1.42), no gene assigned.
- CoA + 2-Oxoglutarate + 2 Oxidizedferredoxin → CO2 + 2 H+ + Succinyl-CoA + 2 Reducedferredoxin in the cytosol. 2-oxoglutarate:ferredoxin oxidoreductase (decarboxylating) (EC 1.2.7.3), no gene assigned.
- NAD + L-Malate ⇌ NADH + Oxaloacetate + H+ in the cytosol. (S)-malate:NAD+ oxidoreductase (EC 1.1.1.37), no gene assigned.
- ATP + Pyruvate + H2CO3 ⇌ ADP + Phosphate + Oxaloacetate + H+ in the cytosol. Pyruvate:carbon-dioxide ligase (ADP-forming) (EC 6.4.1.1), no gene assigned.
- H2O + Acetyl-CoA + Oxaloacetate → CoA + H+ + Citrate in the cytosol. Citrate oxaloacetate-lyase ((pro-3S)-CH2COO- -> acetyl-CoA) (EC 2.3.3.1, 2.3.3.3, 4.1.3.7), no gene assigned.
- Citrate ⇌ H2O + cis-Aconitate in the cytosol. citrate hydro-lyase (EC 4.2.1.3, 4.2.1.4), no gene assigned.
- Isocitrate ⇌ H2O + cis-Aconitate in the cytosol. isocitrate hydro-lyase (EC 4.2.1.3), no gene assigned.
- L-Malate ⇌ H2O + Fumarate in the cytosol. (S)-Malate hydro-lyase (EC 4.2.1.2), no gene assigned.
- Succinate + Q ⇌ Fumarate + QH2 in the cytosol. Succinate:ubiquinone oxidoreductase (EC 1.3.5.1), no gene assigned.
- NADPH + H+ + Oxalosuccinate → NADP + Isocitrate in the cytosol. Isocitrate:NADP+ oxidoreductase (decarboxylating) (EC 1.1.1.42), no gene assigned.

Subsystem: Citrate cycle (TCA cycle)